CDP-diacylglycerol biosynthesis in Neptunomonas qingdaonensis

Class: Phospholipid metabolism. Proteins placed by automatic annotation (unreviewed entries).

Sub-pathway: CDP-diacylglycerol from sn-glycerol 3-phosphate
Step 1 of 3: glycerol-3-phosphate 1-O-acyltransferase (EC 2.3.1.15). Genes: SAMN05216175_107175 (A0A1I2SB29)
  sn-glycerol 3-phosphate + an acyl-CoA = a 1-acyl-sn-glycero-3-phosphate + CoA [RHEA:15325]
Step 3 of 3: phosphatidate cytidylyltransferase (EC 2.7.7.41). Genes: SAMN05216175_102344 (A0A1I2NDA8)
  a 1,2-diacyl-sn-glycero-3-phosphate + CTP + H(+) = a CDP-1,2-diacyl-sn-glycerol + diphosphate [RHEA:16229]
